Target: Ipo4
Organism: Mus musculus (translated from human by orthology)
Identifier: Q8VI75
Protein name: Importin-4

Regulation collected from pathway and interaction resources:
- Myc (Myc proto-oncogene protein) regulates transcription of Ipo4 [ENCODE-proximal, HTRIdb; PMID 18414489]
- Binding partners, no direction known: Asf1b [HINT, SPIKE; PMID 17353931, 33961781, 17145710]